FMN biosynthesis in Haloarcula amylolytica JCM 13557

Class: Cofactor biosynthesis. Proteins placed by automatic annotation (unreviewed entries).

Sub-pathway: FMN from riboflavin (CTP route)
Step 1 of 1: CTP-dependent riboflavin kinase (EC 2.7.1.161). Genes: C442_13615 (M0KFD1)
  riboflavin + CTP = CDP + FMN + H(+) [RHEA:25021]
